L-tryptophan biosynthesis in Streptomyces netropsis

Class: Amino-acid biosynthesis. Proteins placed by automatic annotation (unreviewed entries).

Sub-pathway: L-tryptophan from chorismate
Step 1 of 5: anthranilate synthase (EC 4.1.3.27). Genes: trpE (FHS38_000795, A0A7W7L849)
  chorismate + L-glutamine = anthranilate + pyruvate + L-glutamate + H(+) [RHEA:21732]
Step 2 of 5: anthranilate phosphoribosyltransferase (EC 2.4.2.18). Genes: trpD (FHS38_000694, A0A7W7L6U7), trpD (FHS38_000834, A0A7W7PDQ2)
  N-(5-phospho-beta-D-ribosyl)anthranilate + diphosphate = 5-phospho-alpha-D-ribose 1-diphosphate + anthranilate [RHEA:11768]
Step 3 of 5: phosphoribosylanthranilate isomerase (EC 5.3.1.24). Genes: trpF (FHS38_000828, A0A7W7L7B8)
  N-(5-phospho-beta-D-ribosyl)anthranilate = 1-(2-carboxyphenylamino)-1-deoxy-D-ribulose 5-phosphate [RHEA:21540]
Step 3 of 5: phosphoribosylanthranilate isomerase (EC 5.3.1.24); 1-(5-phosphoribosyl)-5-[(5-phosphoribosylamino)methylideneamino]imidazole-4-carboxamide isomerase (EC 5.3.1.16). Genes: priA (FHS38_000788, A0A7W7PC98)
  N-(5-phospho-beta-D-ribosyl)anthranilate = 1-(2-carboxyphenylamino)-1-deoxy-D-ribulose 5-phosphate [RHEA:21540]
  1-(5-phospho-beta-D-ribosyl)-5-[(5-phospho-beta-D-ribosylamino)methylideneamino]imidazole-4-carboxamide = 5-[(5-phospho-1-deoxy-D-ribulos-1-ylimino)methylamino]-1-(5-phospho-beta-D-ribosyl)imidazole-4-carboxamide [RHEA:15469]
Step 4 of 5: indole-3-glycerol-phosphate synthase (EC 4.1.1.48). Genes: trpC (FHS38_000799, A0A7W7L720), trpC (FHS38_000835, A0A7W7PBQ1)
  1-(2-carboxyphenylamino)-1-deoxy-D-ribulose 5-phosphate + H(+) = (1S,2R)-1-C-(indol-3-yl)glycerol 3-phosphate + CO2 + H2O [RHEA:23476]
Step 5 of 5: tryptophan synthase (EC 4.2.1.20). Genes: trpB (FHS38_000801, A0A7W7PCN0), trpA (FHS38_000802, A0A7W7PD70)
  (1S,2R)-1-C-(indol-3-yl)glycerol 3-phosphate + L-serine = D-glyceraldehyde 3-phosphate + L-tryptophan + H2O [RHEA:10532]
